A KEGG organism pathway
Organism: Chlamydia gallinacea (Prokaryotes > Bacteria > Chlamydiota > Chlamydia)
Genes are placed on KEGG's reference pathway by orthology. The organism may not use every step.

Reaction sequence 1 (genes listed for only part of it)
1) D-Glucose 1-phosphate => UDP-glucose. Reaction R00289. No gene is listed for this step.
2) UDP-glucose => Amylose. Reaction R00292. No gene is listed for this step.
3) From the substrate of step 1: D-Glucose 1-phosphate => ADP-glucose. ATP + D-Glucose 1-phosphate <=> Diphosphate + ADP-glucose (R00948, EC 2.7.7.27). Catalysed by glucose-1-phosphate adenylyltransferase: M787_002605.
4) ADP-glucose => Amylose. ADP-glucose + Amylose <=> ADP + Amylose (R02421, EC 2.4.1.21). Catalysed by starch synthase: M787_000930.
5) Amylose <=> Starch (R02110, EC 2.4.1.18). Catalysed by 1,4-alpha-glucan branching enzyme: M787_003250.

Further reactions
Starch => Maltodextrin. Starch + n H2O <=> (n+1) Maltodextrin (R11261, EC 3.2.1.68). Catalysed by isoamylase: M787_003815.
Starch => D-Glucose 1-phosphate. Starch + Orthophosphate <=> Amylose + D-Glucose 1-phosphate (R02111, EC 2.4.1.1). Catalysed by glycogen phosphorylase: M787_004135; 4-alpha-glucanotransferase: M787_004040.
D-Glucose 6-phosphate <=> D-Fructose 6-phosphate (R00771, EC 5.3.1.9). Catalysed by glucose-6-phosphate isomerase: M787_000525.
Maltose => D-Glucose + Amylose. Amylose + n D-Glucose <=> n Maltose (R05196, EC 2.4.1.25). Catalysed by 4-alpha-glucanotransferase: M787_004040.

The pathway described above: Starch and sucrose metabolism - Chlamydia gallinacea
KEGG pathway cgz00500
Class: Metabolism > Carbohydrate metabolism

Modules complete in this genome
Glycogen biosynthesis, glucose-1P => glycogen/starch (M00854)
